Peptidoglycan biosynthesis in Aliirhizobium cellulosilyticum

Class: Cell wall biogenesis. Proteins placed by automatic annotation (unreviewed entries).

Member: D-alanine--D-alanine ligase (EC 6.3.2.4). Genes: ddl (GGE31_000335, A0A7W6S7E2), ddl (GGE31_000731, A0A7W6UXG0)
  2 D-alanine + ATP = D-alanyl-D-alanine + ADP + phosphate + H(+) [RHEA:11224]
Member: UDP-N-acetylmuramate dehydrogenase (EC 1.3.1.98). Genes: murB (GGE31_000733, A0A7W6UWS2)
  UDP-N-acetyl-alpha-D-muramate + NADP(+) = UDP-N-acetyl-3-O-(1-carboxyvinyl)-alpha-D-glucosamine + NADPH + H(+) [RHEA:12248]
Member: glutamate racemase (EC 5.1.1.3). Genes: murI (GGE31_000205, A0A7W6UVY1)
  L-glutamate = D-glutamate [RHEA:12813]
Member: UDP-N-acetylmuramoyl-L-alanine--D-glutamate ligase (EC 6.3.2.9). Genes: murD (GGE31_000737, A0A7W6XZQ9)
  UDP-N-acetyl-alpha-D-muramoyl-L-alanine + D-glutamate + ATP = UDP-N-acetyl-alpha-D-muramoyl-L-alanyl-D-glutamate + ADP + phosphate + H(+) [RHEA:16429]
Member: UDP-N-acetylglucosamine 1-carboxyvinyltransferase (EC 2.5.1.7). Genes: murA (GGE31_002481, A0A7W6Y6X1)
  phosphoenolpyruvate + UDP-N-acetyl-alpha-D-glucosamine = UDP-N-acetyl-3-O-(1-carboxyvinyl)-alpha-D-glucosamine + phosphate [RHEA:18681]
Member: UDP-N-acetylmuramate--L-alanine ligase (EC 6.3.2.8). Genes: murC (GGE31_000734, A0A7W6WNF6)
  UDP-N-acetyl-alpha-D-muramate + L-alanine + ATP = UDP-N-acetyl-alpha-D-muramoyl-L-alanine + ADP + phosphate + H(+) [RHEA:23372]
Member: UDP-N-acetylmuramoyl-L-alanyl-D-glutamate--2,6-diaminopimelate ligase (EC 6.3.2.13). Genes: murE (GGE31_000740, A0A7W6UVG6)
  UDP-N-acetyl-alpha-D-muramoyl-L-alanyl-D-glutamate + meso-2,6-diaminopimelate + ATP = UDP-N-acetyl-alpha-D-muramoyl-L-alanyl-gamma-D-glutamyl-meso-2,6-diaminopimelate + ADP + phosphate + H(+) [RHEA:23676]
Member: peptidoglycan glycosyltransferase (EC 2.4.99.28). Genes: GGE31_004270 (A0A7W6SAH9), GGE31_004998 (A0A7W6SDV9), GGE31_003197 (A0A7W6UZP8), mtgA (GGE31_005022, A0A7W6V358), GGE31_001965 (A0A7W6Y3J6)
  [GlcNAc-(1->4)-Mur2Ac(oyl-L-Ala-gamma-D-Glu-L-Lys-D-Ala-D-Ala)](n)-di-trans,octa-cis-undecaprenyl diphosphate + beta-D-GlcNAc-(1->4)-Mur2Ac(oyl-L-Ala-gamma-D-Glu-L-Lys-D-Ala-D-Ala)-di-trans,octa-cis-undecaprenyl diphosphate = [GlcNAc-(1->4)-Mur2Ac(oyl-L-Ala-gamma-D-Glu-L-Lys-D-Ala-D-Ala)](n+1)-di-trans,octa-cis-undecaprenyl diphosphate + di-trans,octa-cis-undecaprenyl diphosphate + H(+) [RHEA:23708]
Member: UDP-N-acetylmuramoyl-tripeptide--D-alanyl-D-alanine ligase (EC 6.3.2.10). Genes: murF (GGE31_000739, A0A7W6S670)
  D-alanyl-D-alanine + UDP-N-acetyl-alpha-D-muramoyl-L-alanyl-gamma-D-glutamyl-meso-2,6-diaminopimelate + ATP = UDP-N-acetyl-alpha-D-muramoyl-L-alanyl-gamma-D-glutamyl-meso-2,6-diaminopimeloyl-D-alanyl-D-alanine + ADP + phosphate + H(+) [RHEA:28374]
Member: phospho-N-acetylmuramoyl-pentapeptide-transferase (EC 2.7.8.13). Genes: mraY (GGE31_000738, A0A7W4SRN2)
  UDP-N-acetyl-alpha-D-muramoyl-L-alanyl-gamma-D-glutamyl-meso-2,6-diaminopimeloyl-D-alanyl-D-alanine + di-trans,octa-cis-undecaprenyl phosphate = di-trans,octa-cis-undecaprenyl diphospho-N-acetyl-alpha-D-muramoyl-L-alanyl-D-glutamyl-meso-2,6-diaminopimeloyl-D-alanyl-D-alanine + UMP [RHEA:28386]
Member: undecaprenyldiphospho-muramoylpentapeptide beta-N-acetylglucosaminyltransferase (EC 2.4.1.227). Genes: murG (GGE31_000735, A0A7W6TB51)
  di-trans,octa-cis-undecaprenyl diphospho-N-acetyl-alpha-D-muramoyl-L-alanyl-D-glutamyl-meso-2,6-diaminopimeloyl-D-alanyl-D-alanine + UDP-N-acetyl-alpha-D-glucosamine = di-trans,octa-cis-undecaprenyl diphospho-[N-acetyl-alpha-D-glucosaminyl-(1->4)]-N-acetyl-alpha-D-muramoyl-L-alanyl-D-glutamyl-meso-2,6-diaminopimeloyl-D-alanyl-D-alanine + UDP + H(+) [RHEA:31227]
Other members. Genes: GGE31_002055 (A0A7W4SK20), GGE31_004089 (A0A7W4SKU3), GGE31_000951 (A0A7W6S4K5), GGE31_002056 (A0A7W6S8C6), GGE31_004674 (A0A7W6SD33), GGE31_000360 (A0A7W6TAE5), GGE31_000768 (A0A7W6TB59), GGE31_002016 (A0A7W6TDI6), GGE31_002303 (A0A7W6TE29), murJ (GGE31_003427, A0A7W6THQ2), GGE31_004221 (A0A7W6TJ55), GGE31_002304 (A0A7W6UY63), GGE31_005150 (A0A7W6V3G3), GGE31_004546 (A0A7W6WSC0), GGE31_000403 (A0A7W6X7Y1), GGE31_001863 (A0A7W6Y1N2)
